One subsystem of Gut microbiome atlas model msp_1482, a genome-scale metabolic model of unclassified Bacteroides (metagenomic species pangenome msp_1482): 6 reactions.
The model file names no subsystems; reactions are grouped by the subsystem or pathway that their identifiers have in BiGG, VMH, KEGG or MetaCyc, so a group may be only a fragment of its pathway.

- CoA + Propionyladenylate => AMP + Propionyl-CoA in the cytosol. Propinol adenylate:CoA ligase (AMP-forming) (EC 6.2.1.1, 6.2.1.17), no gene assigned.
- Phosphate + H+ + Propionyl-CoA <=> CoA + Propionyl phosphate in the cytosol. acetyl-CoA:phosphate acetyltransferase (EC 2.3.1.8), no gene assigned.
- ADP + Propionyl phosphate => ATP + H+ + Propionate in the cytosol. ATP:acetate phosphotransferase (EC 2.7.2.1, 2.7.2.15), no gene assigned.
- PPi + Propionyladenylate => ATP + H+ + Propionate in the cytosol. Propanoate:CoA ligase (AMP-forming) (EC 6.2.1.1, 6.2.1.17), no gene assigned.
- Acetate + Acetoacetyl-CoA <=> Acetyl-CoA + Acetoacetate in the cytosol. Acetoacetyl-CoA:acetate CoA-transferase (EC 2.8.3.8), no gene assigned.
- CoA + 2-Oxobutyrate => Formate + Propionyl-CoA in the cytosol. Acetyl-CoA:formate C-acetyltransferase (EC 2.3.1.54), no gene assigned.

Subsystem: Propanoate metabolism